Organism: Homo sapiens
Evidence: text mining, prediction, high-throughput screens or automatic expansion of pathway diagrams; not curated as such by hand

Text-mined or predicted regulation:
Transcription factors without a cited paper, each regulates transcription of [this gene product]: CTCF, SOX2 [PAZAR, DoRothEA confidence D]

Intercellular roles and location: cell surface, receptor, transmembrane

Target: TAS2R7
Identifier: Q9NYW3
Protein name: Taste receptor type 2 member 7